MapMan bin: Phytohormone action > signalling peptides > CRP (cysteine-rich-peptide) category
Species: Ananas comosus
Database: MapMan bin assignment (PLAZA 5.0)
Identifier: 11.10.2
Parent bin: Phytohormone action > signalling peptides
Child terms with annotated genes: Phytohormone action > signalling peptides > CRP (cysteine-rich-peptide) category > GASA/GAST-peptide activity (18); Phytohormone action > signalling peptides > CRP (cysteine-rich-peptide) category > STIG1-peptide activity (6); Phytohormone action > signalling peptides > CRP (cysteine-rich-peptide) category > EPF/EPFL-peptide activity (15); Phytohormone action > signalling peptides > CRP (cysteine-rich-peptide) category > RALF/RALFL-peptide activity (28); Phytohormone action > signalling peptides > CRP (cysteine-rich-peptide) category > EC1-peptide activity (7)

Phytohormone action > signalling peptides > CRP (cysteine-rich-peptide) category > GASA/GAST-peptide activity (18):
Aco015632, LOC109713100, LOC109715025, LOC109706454, Aco000979, Aco025094, LOC109723335, Aco000098, Aco015815, Aco000980, Aco025093, LOC109706527, Aco002373, Aco011225, Aco011224, LOC109728985, LOC109717734, Aco027166

Phytohormone action > signalling peptides > CRP (cysteine-rich-peptide) category > STIG1-peptide activity (6):
LOC109716205, LOC109711117, Aco019207, Aco007992, LOC109710240, LOC109717905

Phytohormone action > signalling peptides > CRP (cysteine-rich-peptide) category > EPF/EPFL-peptide activity (15):
- Aco000218
- Aco000468
- Aco004243
- Aco005596
- Aco009155
- Aco009925
- Aco012534
- Aco013360
- Aco014714
- Aco017399
- Aco023274
- LOC109705927 (EPIDERMAL PATTERNING FACTOR-like protein 9)
- LOC109711815 (EPIDERMAL PATTERNING FACTOR-like protein 1)
- LOC109715383 (piriformospora indica-insensitive protein 2-like)
- LOC109722233 (protein TOO MANY MOUTHS)

Phytohormone action > signalling peptides > CRP (cysteine-rich-peptide) category > RALF/RALFL-peptide activity (28):
Aco000843, Aco001484, Aco002557, Aco003580, Aco003581, Aco005608, Aco014392, Aco014821, Aco016113, Aco016615, Aco018669, Aco022208, Aco027355, Aco028227, LOC109707800, LOC109708496, LOC109708926, LOC109711222, LOC109712164, LOC109713327, LOC109715364, LOC109716201, LOC109718246, LOC109719205, LOC109720763,
LOC109723018, LOC109724504, LOC109725205

Phytohormone action > signalling peptides > CRP (cysteine-rich-peptide) category > EC1-peptide activity (7):
Aco003193, Aco024757, Aco024977, Aco027578, Aco029478, LOC109714698, LOC109720737
